Other types of O-glycan biosynthesis - Streptomyces rectiverticillatus
KEGG pathway srk00514
Organism: Streptomyces rectiverticillatus (Prokaryotes > Bacteria > Actinomycetota > Streptomyces)
Genes are placed on KEGG's reference pathway by orthology. The organism may not use every step.
Class: Metabolism > Glycan biosynthesis and metabolism

O-linked glycosylation is the attachment of monosaccharides to the hydroxyl groups of amino acids, mostly serine and threonine, and is found in eukaryotes, archaea and bacteria. O-glycans exhibit diverse types of modifications where the innermost monosaccharide is N-acetylgalactosamine (map00512), mannose in mammals (map00515), and others (this map) including N-acetylglucosamine, fucose, glucose, galactose, mannose in yeast and arabinose in plants.

Reactions
- Dolichyl phosphate D-mannose + [Protein]-L-serine <=> Dolichyl phosphate + G13027 (R07620, EC 2.4.1.109). Catalysed by dolichyl-phosphate-mannose-protein mannosyltransferase: FGW37_13205.
